Organism: Arachis hypogaea

Inferred computationally, by protein orthology, from the curated rice pathway; names of forms and residue numbers follow that pathway's proteins.

Steps (the source gives no order):

Reaction 1: 2-dehydro-3-deoxyphosphooctonate aldolase
Inputs: D-arabinose 5-phosphate + H2O + PEP
Outputs: 3-deoxy-D-manno-octulosonate 8-P + Pi
Takes place in: cytosol
Catalysed by: Homologues of 2-dehydro-3-deoxyphosphooctonate aldolase (LOC_OS12G10784.1), 3-deoxy-8-phosphooctulonate synthase activity (EC 2.5.1.55)
Where:
  D-arabinose 5-phosphate = aldehydo-D-arabinose 5-phosphate
  PEP = phosphonatoenolpyruvate
  3-deoxy-D-manno-octulosonate 8-P = 8-phospho-3-deoxy-D-manno-oct-2-ulosonic acid
  Homologues of 2-dehydro-3-deoxyphosphooctonate aldolase (LOC_OS12G10784.1) = any of arahy.Tifrunner.gnm2.ann2.Ah11g338600, arahy.Tifrunner.gnm2.ann2.Ah11g337800, arahy.Tifrunner.gnm2.ann2.Ah11g337000, LOC112744355, arahy.Tifrunner.gnm2.ann2.Ah11g338300, arahy.Tifrunner.gnm2.ann2.Ah11g338400, arahy.Tifrunner.gnm2.ann2.Ah11g337900, LOC112797651, LOC112722560

Reaction 2: 3-deoxy-manno-octulosonate cytidylyltransferase
Inputs: 3-deoxy-D-manno-octulosonate + CTP
Outputs: CMP-3-deoxy-D-manno-octulosonate + PPi
Takes place in: cytosol
Catalysed by: Homologues of 3-deoxy-manno-octulosonate cytidylyltransferase (LOC_OS05G48750.1), 3-deoxy-manno-octulosonate cytidylyltransferase activity (EC 2.7.7.38)
Where:
  3-deoxy-D-manno-octulosonate = keto-3-deoxy-D-manno-octulosonic acid
  CMP-3-deoxy-D-manno-octulosonate = CMP-3-deoxy-alpha-D-manno-octulosonic acid
  Homologues of 3-deoxy-manno-octulosonate cytidylyltransferase (LOC_OS05G48750.1) = any of LOC112737970, LOC112790112, LOC112769362

Genes (12): LOC112722560, LOC112737970, LOC112744355, LOC112769362, LOC112790112, LOC112797651, arahy.Tifrunner.gnm2.ann2.Ah11g337000, arahy.Tifrunner.gnm2.ann2.Ah11g337800, arahy.Tifrunner.gnm2.ann2.Ah11g337900, arahy.Tifrunner.gnm2.ann2.Ah11g338300, arahy.Tifrunner.gnm2.ann2.Ah11g338400, arahy.Tifrunner.gnm2.ann2.Ah11g338600

Pathway: CMP-KDO biosynthesis II (from D-arabinose 5-phosphate)
Plant Reactome R-AHY-1119532; GO: purine deoxyribonucleotide biosynthetic process (GO:0009153)

Part of: Carbohydrate metabolism